Ascorbate and aldarate metabolism - Bacterioplanes sanyensis
KEGG pathway bsan00053
Organism: Bacterioplanes sanyensis (Prokaryotes > Bacteria > other Gammaproteobacteria > Bacterioplanes)
The steps and any description are KEGG's general ones. This genome's genes are matched to them by orthology.
Class: Metabolism > Carbohydrate metabolism

## UDP-GlcA/GalA biosynthesis, UDP-Glc => UDP-GlcA => UDP-GalA (module M00999, complete in this genome)
1. UDP-glucose => UDP-glucuronate. UDP-glucose + H2O + 2 NAD+ <=> UDP-glucuronate + 2 NADH + 2 H+ (R00286, EC 1.1.1.22). Catalysed by UDPglucose 6-dehydrogenase: CHH28_12510, CHH28_14480.
2. UDP-glucuronate <=> UDP-D-galacturonate (R01385, EC 5.1.3.6). Catalysed by UDP-glucuronate 4-epimerase: CHH28_15585.

## Further reactions
L-Gulono-1,4-lactone => L-xylo-Hexulonolactone. L-Gulono-1,4-lactone + Oxygen <=> L-xylo-Hexulonolactone + Hydrogen peroxide (R03184, EC 1.1.3.8). Catalysed by L-gulonolactone oxidase: CHH28_09040.
D-Glucuronolactone <=> D-Glucarate. D-Glucuronolactone + NAD+ + 2 H2O <=> D-Glucarate + NADH + H+ (R02957, EC 1.2.1.3). Catalysed by aldehyde dehydrogenase (NAD+): CHH28_00815.
2,5-Dioxopentanoate <=> 2-Oxoglutarate. 2,5-Dioxopentanoate + NADP+ + H2O <=> 2-Oxoglutarate + NADPH + H+ (R00264, EC 1.2.1.3). Catalysed by aldehyde dehydrogenase (NAD+): CHH28_00815.

## Modules complete in this genome
UDP-GlcA/GalA biosynthesis, UDP-Glc => UDP-GlcA => UDP-GalA (M00999)
